Polyamine metabolism
Spirodela polyrhiza, MapMan bin assignment (PLAZA 5.0)

Identifier: 8
Child terms with annotated genes: Polyamine metabolism > putrescine biosynthesis (3); Polyamine metabolism > spermidine biosynthesis (5); Polyamine metabolism > cadaverine biosynthesis (1); Polyamine metabolism > polyamine conjugation (1); Polyamine metabolism > polyamine degradation (6)

Polyamine metabolism > putrescine biosynthesis (3):
- Spipo0G0005000
- Spipo16G0022600
- Spipo25G0016900

Polyamine metabolism > spermidine biosynthesis (5):
Spipo12G0011300, Spipo1G0013800, Spipo26G0016400, Spipo5G0023000, Spipo9G0049500

Polyamine metabolism > cadaverine biosynthesis (1):
- Spipo9G0068800

Polyamine metabolism > polyamine conjugation (1):
Spipo1G0024700

Polyamine metabolism > polyamine degradation (6):
- Spipo1G0050300
- Spipo2G0074900
- Spipo2G0075000
- Spipo2G0090100
- Spipo2G0090400
- Spipo8G0028100
